Organism: Dokdonia donghaensis DSW-1. Proteins placed by automatic annotation (unreviewed entries).

Sub-pathway: L-homocysteine from S-adenosyl-L-homocysteine
Step 1 of 1: adenosylhomocysteinase (EC 3.13.2.1). Genes: ahcY (NV36_09775, A0A0A2GV23)
  S-adenosyl-L-homocysteine + H2O = L-homocysteine + adenosine [RHEA:21708]

Pathway: L-homocysteine biosynthesis (amino-acid biosynthesis) in Dokdonia donghaensis DSW-1.
